O-Antigen repeat unit biosynthesis - Klebsiella variicola DSM 15968
KEGG pathway kvq00542
Organism: Klebsiella variicola DSM 15968 (Prokaryotes > Bacteria > Enterobacteria > Klebsiella)
Genes are placed on KEGG's reference pathway by orthology. The organism may not use every step.
Class: Metabolism > Glycan biosynthesis and metabolism

O-antigen is a repetitive glycan polymer synthesized as the most variable part in the lipopolysaccharide (LPS) biosynthesis (map00541). Structural diversity of O-antigen repeat units results from genetic diversity as summarized here for completely sequenced Escherichia coli genomes, many of which are for pathogenic strains.

Genes:
SP68_15545: undecaprenyl-phosphate alpha-N-acetylglucosaminyl 1-phosphate transferase [K02851; EC 2.7.8.33, 2.7.8.35]
SP68_06425: mannosyltransferase [K12993; EC 2.4.1.371, 2.4.1.-]
